Organism: Streptomyces venezuelae ATCC 10712. Proteins placed by automatic annotation (unreviewed entries).

Other members. Genes: efp (SVEN_1091, F2RCM0)

Pathway: polypeptide chain elongation (protein biosynthesis) in Streptomyces venezuelae ATCC 10712.
